A KEGG organism pathway
Organism: Corallococcus coralloides (Prokaryotes > Bacteria > Myxococcota > Corallococcus)
Genes are placed on KEGG's reference pathway by orthology. The organism may not use every step.

Reaction sequence 1 (genes listed for only part of it)
Step 1: Acetyl-CoA => Pyruvate. Reaction R01196 or R10866. No gene is listed for this step.
Step 2: Pyruvate => Phosphoenolpyruvate. ATP + Pyruvate + H2O <=> AMP + Phosphoenolpyruvate + Orthophosphate (R00199, EC 2.7.9.2). Catalysed by pyruvate, water dikinase: ppsA (COCOR_06732).
Step 3: Phosphoenolpyruvate => Oxaloacetate. Orthophosphate + Oxaloacetate <=> H2O + Phosphoenolpyruvate + CO2 (R00345, EC 4.1.1.31). Catalysed by phosphoenolpyruvate carboxylase: ppc (COCOR_04769).
Step 4: Oxaloacetate => (S)-Malate. (S)-Malate + NAD+ <=> Oxaloacetate + NADH + H+ (R00342, EC 1.1.1.37). Catalysed by malate dehydrogenase: mdh (COCOR_04502).
Step 5: (S)-Malate <=> Fumarate. (S)-Malate <=> Fumarate + H2O (R01082, EC 4.2.1.2). Catalysed by fumarate hydratase, class I: fumB (COCOR_02760); fumarate hydratase, class II: fumC (COCOR_07028).
Step 6: Fumarate <=> Succinate. Quinone + Succinate <=> Hydroquinone + Fumarate (R02164, EC 1.3.5.1). Catalysed by succinate dehydrogenase flavoprotein subunit: sdhA (COCOR_04501); succinate dehydrogenase iron-sulfur subunit: sdhB (COCOR_04500); succinate dehydrogenase cytochrome b subunit: sdhC (COCOR_01013).
Step 7: Succinate => Succinyl-CoA. ATP + Succinate + CoA <=> ADP + Orthophosphate + Succinyl-CoA (R00405, EC 6.2.1.5). Catalysed by succinyl-CoA synthetase alpha subunit: sucD (COCOR_04498); succinyl-CoA synthetase beta subunit: sucC (COCOR_04499).
Step 8: Succinyl-CoA => 2-Oxoglutarate. Reaction R01197. No gene is listed for this step.
Step 9: 2-Oxoglutarate => Isocitrate. Isocitrate + NADP+ <=> 2-Oxoglutarate + CO2 + NADPH + H+ (R00267, EC 1.1.1.42). Catalysed by isocitrate dehydrogenase: icd (COCOR_04503).
Step 10: Isocitrate => cis-Aconitate. Isocitrate <=> cis-Aconitate + H2O (R01900, EC 4.2.1.3). Catalysed by aconitate hydratase: acnA (COCOR_01253).
Step 11: cis-Aconitate => Citrate. Citrate <=> cis-Aconitate + H2O (R01325, EC 4.2.1.3). Catalysed by aconitate hydratase: acnA.
Step 12: Citrate => (3S)-Citryl-CoA. Reaction R01322. No gene is listed for this step.
Step 13: (3S)-Citryl-CoA => Oxaloacetate + Acetyl-CoA. Reaction R00354. No gene is listed for this step.

Further reactions
- Acetyl-CoA => Malonyl-CoA. ATP + Acetyl-CoA + HCO3- <=> ADP + Orthophosphate + Malonyl-CoA (R00742, EC 6.4.1.2). Catalysed by acetyl-CoA carboxylase, biotin carboxylase subunit: pccA (COCOR_01072), accC (COCOR_06086), accC2 (COCOR_06267); acetyl-CoA carboxylase carboxyl transferase subunit alpha: accA (COCOR_03903); acetyl-CoA carboxylase carboxyl transferase subunit beta: accD (COCOR_05333); acetyl-CoA carboxylase biotin carboxyl carrier protein: COCOR_06085, accB1 (COCOR_06268).
- Propenoyl-CoA => Propanoyl-CoA. Propanoyl-CoA + NADP+ <=> Propenoyl-CoA + NADPH + H+ (R00919, EC 1.3.1.84). Catalysed by acryloyl-coenzyme A reductase: adhP (COCOR_03605).
- (R)-Methylmalonyl-CoA <=> Succinyl-CoA (R00833, EC 5.4.99.2). Catalysed by methylmalonyl-CoA mutase: mutA (COCOR_06683), mutB (COCOR_06684).
- Acetoacetyl-CoA => Acetyl-CoA. 2 Acetyl-CoA <=> CoA + Acetoacetyl-CoA (R00238, EC 2.3.1.9). Catalysed by acetyl-CoA C-acetyltransferase: fadA (COCOR_01714), fadA1 (COCOR_02169), pcaF (COCOR_04192), COCOR_06717.
- Formate + Tetrahydrofolate => 10-Formyltetrahydrofolate. Tetrahydrofolate + Formate + ATP <=> ADP + Orthophosphate + 10-Formyltetrahydrofolate (R00943, EC 6.3.4.3). Catalysed by formate--tetrahydrofolate ligase: fhs (COCOR_07856).
- 10-Formyltetrahydrofolate => 5,10-Methenyltetrahydrofolate. 5,10-Methenyltetrahydrofolate + H2O <=> 10-Formyltetrahydrofolate + H+ (R01655, EC 3.5.4.9). Catalysed by methylenetetrahydrofolate dehydrogenase (NADP+) / methenyltetrahydrofolate cyclohydrolase: folD (COCOR_05017).
- 5,10-Methenyltetrahydrofolate => 5,10-Methylenetetrahydrofolate. 5,10-Methylenetetrahydrofolate + NADP+ <=> 5,10-Methenyltetrahydrofolate + NADPH (R01220, EC 1.5.1.5). Catalysed by methylenetetrahydrofolate dehydrogenase (NADP+) / methenyltetrahydrofolate cyclohydrolase: folD.
- 5,10-Methylenetetrahydrofolate => 5-Methyltetrahydrofolate. 5-Methyltetrahydrofolate + NAD+ <=> 5,10-Methylenetetrahydrofolate + NADH + H+ (R07168, EC 1.5.1.54). Catalysed by methylenetetrahydrofolate reductase (NADH): metF (COCOR_05004).
- Acetyl phosphate <=> Acetate. ATP + Acetate <=> ADP + Acetyl phosphate (R00315, EC 2.7.2.1). Catalysed by acetate kinase: ackA (COCOR_05153).
- Acetate => Acetyl-CoA. ATP + Acetate + CoA <=> AMP + Diphosphate + Acetyl-CoA (R00235, EC 6.2.1.1). Catalysed by acetyl-CoA synthetase: ytcI (COCOR_00905), acsA (COCOR_05520), acsA1 (COCOR_06380).

This pathway is Carbon fixation pathways in prokaryotes - Corallococcus coralloides.
KEGG pathway ccx00720
Class: Metabolism > Energy metabolism

Carbon fixation is an important pathway for autotrophs living in various environments. Plants and cyanobacteria fix CO2 as organic compounds using solar energy mainly by the reductive pentose phosphate cycle (also called Calvin cycle, Calvin-Benson cycle, or Calvin-Benson-Bassham cycle). There are, at least, five additional carbon fixation pathways known to exist in autotrophic bacteria and archaea, which differ in reducing compounds, energy source, and oxygen sensitivity of enzymes. (i) The reductive citric acid cycle (Arnon-Buchanan cycle) is found in microaerophiles and anaerobes, such as green sulfur bacteria. In one complete turn of this cycle, four molecules of CO2 are fixed by the enzymes that are sensitive to oxygen, resulting in the production of one molecule of oxaloacetate, which is itself an intermediate of the cycle. (ii) The reductive acetyl-CoA pathway (Wood-Ljungdahl pathway) is found in strictly anaerobic bacteria and archaea (Proteobacteria, Planctomycetes, Spirochaetes, and Euryarchaeota), some of which are methane-forming. A bifunctional enzyme, carbon monoxide dehydrogenase/acetyl-CoA synthase, catalyzes the reactions from CO2 to CO and from CO2 to a methyl group, and then to generate acetyl-CoA. (iii) The 3-hydroxypropionate bicycle is found in some green non-sulphur bacteria of the family Chloroflexaceae. In one complete turn of this bicycle, three molecules of bicarbonate are converted into one molecule of pyruvate. In addition, this bicycle provides the secondary benefit of useful intermediates for biosynthesis: acetyl-CoA, glyoxylate, and succinyl-CoA. (iv) The hydroxypropionate-hydroxybutyrate cycle is found in aerobic Crenarchaeota, Acidianus, Metallosphaera, and Sulfolobales. Some of the intermediates and the carboxylation reactions are the same as in the 3-hydroxypropionate bicycle. One complete turn of this cycle generates two molecules of acetyl-CoA, one of which is reutilized in the the cycle and the other is removed for cell material biosynthesis. (v) The dicarboxylate-hydroxybutyrate cycle was named after its intermediates: succinate (a kind of dicarboxylate) and hydroxybutyrate. This cycle has been found only in Ignicoccus hospitals, a strictly anaerobic hyperthermophilic archaea. Recent genome study suggests that this cycle may exist in Desulfurococcales (to which Ignicoccus belongs) and Thermoproteales (a taxon close to the origin of archaea). The first half of the cycle, from acetyl-CoA to succinate-CoA, corresponds to the reductive citric acid cycle and the latter half of the cycle, from succinate-CoA to two molecules of acetyl-CoA, corresponds to the hydroxypropionate-hydroxybutyrate cycle.
